Regulation of toll-like receptor signaling
Organism: Mus musculus. WikiPathways WP1449.
This pathway was inferred from Homo sapiens pathway WP1449.gpml (WP1449_r140226) with a 95.0% conversion rate.
Classified as: Toll-like receptor signaling pathway

Toll-like receptors (TLRs) are critical pattern recognition receptors (PRRs) that recognize pathogen-associated molecular patterns (PAMPs), which are conserved and specific molecular "signatures" expressed by pathogens. TLR ligation triggers distinct but shared signaling pathways that lead to effector mechanisms in innate immune responses. TLR specificity and activation are strictly and finely tuned at multiple levels of various signal transduction pathways, resulting in complex signaling platforms. Many molecules, ranging from membrane and cytosol to nuclear, contribute to TLR ligand discrimination or receptor signaling and play different roles in the regulation of TLR responses via different mechanisms, such as cross-regulation, protein modification, helper cofactors, and posttranscriptional and epigenetic regulation. Source: PubMed.

Proteins on this pathway have targeted assays available via the CPTAC Assay Portal.

Steps of the pathway:
- Lipoprotein (Lipoarabinomannans (Mycobacteria), Zymosan (yeast), Peptidoglycan (G+)) leads to (Tlr1, Tlr2)
- Lipoprotein (Lipoarabinomannans (Mycobacteria), Zymosan (yeast), Peptidoglycan (G+)) leads to (Tlr6, Tlr2)
- (Tlr1, Tlr2) leads to Rac1 (PPrel; activation)
- (Tlr1, Tlr2) leads to Myd88
- Rac1 leads to hsa:23533 hsa:5290 hsa:5291 hsa:5293 hsa:5294 hsa:5295 hsa:5296 hsa:8503 (Pik3r1, Pik3cb, Pik3cg, Pik3r5, Pik3cd, Pik3r3, Pik3r2, Pik3ca) (PPrel; activation)
- hsa:23533 hsa:5290 hsa:5291 hsa:5293 hsa:5294 hsa:5295 hsa:5296 hsa:8503 (Pik3r1, Pik3cb, Pik3cg, Pik3r5, Pik3cd, Pik3r3, Pik3r2, Pik3ca) leads to hsa:10000 hsa:207 hsa:208 (Akt2, Akt3, Akt1) (dashed line; PPrel; indirect)
- hsa:10000 hsa:207 hsa:208 (Akt2, Akt3, Akt1) leads to hsa:4790 hsa:4791 hsa:5970 (Nfkb1, Rela, Nfkb2) (dashed line; PPrel; indirect)
- hsa:4790 hsa:4791 hsa:5970 (Nfkb1, Rela, Nfkb2) -> (Il12b, Il12a, Tnf, Il1b, Il6) (transcription/translation)
- hsa:4790 hsa:4791 hsa:5970 (Nfkb1, Rela, Nfkb2) leads to Mirlet7i (downregulates)
- hsa:4790 hsa:4791 hsa:5970 (Nfkb1, Rela, Nfkb2) -> (CCL5, Ccl3, IL8, Ccl4) (transcription/translation)
- (Il12b, Il12a, Tnf, Il1b, Il6) leads to Proinflammatory effects (dashed line)
- (CCL5, Ccl3, IL8, Ccl4) leads to Chemotactic effects (Neutrophil, immature DC, NK cell) [nucleus] (dashed line)
- Myd88 leads to Fadd (PPrel; activation)
- Fadd leads to Casp8 (PPrel; activation)
- Casp8 leads to [Apoptosis] (dashed line)
- (Tlr6, Tlr2) leads to Myd88
- Tlr2 inhibits Tlr2
- Tlr2 leads to Rac1
- Tlr2 -- Sftpd
- Sftpd -- Tlr4
- Tlr4 -- (Mbl2, Syk)
- Tlr4 leads to Myd88 (PPrel; activation)
- Tlr4 leads to TICAM2 (PPrel; activation)
- Myd88 leads to (Irak1, Irak4)
- Myd88 -- Irak3
- Irak3 inhibits (Irak1, Irak4)
- Irak3 -- Traf6
- Traf6 leads to Map3k7 (PPrel; activation)
- Traf6 -- Irak2
- Traf6 leads to Irf5 (PPrel; activation)
- Map3k7 leads to Chuk
- Map3k7 leads to hsa:5606 hsa:5608 (Map2k6, Map2k3) (PPrel; activation)
- Map3k7 leads to hsa:5609 hsa:6416 (Map2k4, Gm49320 (Map2k7)) (PPrel; activation)
- hsa:5606 hsa:5608 (Map2k6, Map2k3) leads to hsa:1432 hsa:5600 hsa:5603 hsa:6300 (Mapk12, Mapk14, Mapk13, Mapk11) (PPrel; activation)
- hsa:1432 hsa:5600 hsa:5603 hsa:6300 (Mapk12, Mapk14, Mapk13, Mapk11) leads to hsa:2353 hsa:3725 (Jun, Fos) (PPrel; activation)
- hsa:2353 hsa:3725 (Jun, Fos) -> (Il12b, Il12a, Tnf, Il1b, Il6) (transcription/translation)
- hsa:2353 hsa:3725 (Jun, Fos) -> (CCL5, Ccl3, IL8, Ccl4) (transcription/translation)
- hsa:5609 hsa:6416 (Map2k4, Gm49320 (Map2k7)) leads to hsa:5599 hsa:5601 hsa:5602 (Mapk10, Mapk8, Mapk9) (PPrel; activation)
- hsa:5599 hsa:5601 hsa:5602 (Mapk10, Mapk8, Mapk9) leads to hsa:2353 hsa:3725 (Jun, Fos) (PPrel; activation)
- Irak2 -- Irak1
- Irak2 -- Myd88
- Irak2 -- Tlr3
- Myd88 leads to MyD88-dependent pathway
- Tlr3 leads to Ticam1 (PPrel; activation)
- Ticam1 leads to Ripk1
- Ticam1 leads to Traf3 (PPrel; activation)
- Traf3 leads to (Tbk1, Ikbke)
- (Tbk1, Ikbke) leads to Irf7
- (Tbk1, Ikbke) leads to Irf3
- Irf7 -> hsa:3439 hsa:3440 hsa:3441 hsa:3442 hsa:3443 hsa:3444 hsa:3445 hsa:3446 hsa:3447 hsa:3448 hsa:3449 hsa:3451 hsa:3452 (Ifna13) (transcription/translation)
- hsa:3439 hsa:3440 hsa:3441 hsa:3442 hsa:3443 hsa:3444 hsa:3445 hsa:3446 hsa:3447 hsa:3448 hsa:3449 hsa:3451 hsa:3452 (Ifna13) leads to Antiviral effects [nucleus] (dashed line)
- Irf3 -> (Cd80, Cd40, Cd86) (transcription/translation)
- Irf3 -> hsa:3439 hsa:3440 hsa:3441 hsa:3442 hsa:3443 hsa:3444 hsa:3445 hsa:3446 hsa:3447 hsa:3448 hsa:3449 hsa:3451 hsa:3452 (Ifna13) (transcription/translation)
- Irf3 -> (Cxcl10, Cxcl9, Cxcl11) (transcription/translation)
- (Cd80, Cd40, Cd86) leads to T cell stimulation [nucleus] (dashed line)
- (Cxcl10, Cxcl9, Cxcl11) leads to Chemotactic effects (T cell) [nucleus] (dashed line)
- Irf5 -> (CCL5, Ccl3, IL8, Ccl4) (transcription/translation)
- TICAM2 -- Irak2
- TICAM2 leads to Ticam1 (PPrel; activation)
- Tirap leads to (Irak1, Irak4)
- (Rnf31, Rbck1) leads to Ikbkg
- Cuedc2 inhibits Ikbkg
- Mlst8 inhibits Chuk
- Mir105 inhibits Tlr2
- Smad6 inhibits Peli1
- Peli1 -- Traf6
- Peli1 -- Irak1
- Mir155 inhibits Socs1
- Socs1 inhibits Tirap
- Sqstm1 -- Ikbkg
- Sqstm1 -- Traf6
- Usp7 inhibits Ikbkg
- Usp7 inhibits Traf6
- Rnf41 inhibits Tirap
- Peli2 (Gm6498) -- (Irak1, Irak4)
- Peli3 -- (Irak1, Irak4)
- Tifa -- Traf6
- Tifa -- Irak1
- Ctnnal1 inhibits Ikbkb
- Ikbkb leads to Nfkbia (PPrel; activation)
- Ikbkb leads to Nfkb1
- Nfkbia leads to Degradation (dashed line)
- Nfkbia -- Cish
- Nfkb1 leads to Degradation (dashed line)
- (Mirlet7e, Mir98) inhibits Cish
- Plk1 inhibits Ikbkb
- LPS(G-) leads to Cd14
- Cd14 leads to Tlr4 (PPrel; activation)
- Btk leads to Tirap
- Trim30 inhibits Tab2
- Trim30 inhibits Tab3
- Trim30 inhibits Map3k7
- Irak4 leads to Traf6
- Map3k8 leads to Degradation (dashed line)
- Map3k8 leads to hsa:5604 hsa:5605 (Map2k1, Map2k2) (PPrel; activation)
- hsa:5604 hsa:5605 (Map2k1, Map2k2) leads to hsa:5594 hsa:5595 (Mapk3, Mapk1) (PPrel; activation)
- hsa:5594 hsa:5595 (Mapk3, Mapk1) leads to hsa:2353 hsa:3725 (Jun, Fos) (PPrel; activation)
- Ly96 -- Sftpa1
- Ly96 -- Sftpd
- Ly96 leads to Tlr4
- Sftpa1 -- Tlr2
- Sftpa1 -- Tlr4
- Ptpn6 inhibits Map3k7
- Tnfaip3 inhibits Traf6
- Sigirr inhibits Tlr4
- Sigirr inhibits Myd88
- Cyld inhibits Traf6
- NEU1 leads to Tlr4
- Fbxw5 inhibits Map3k7
- Myd88 inhibits Myd88
- (Cd180, Tlr4) inhibits Tlr4
- Traf6 leads to Map3k7
- Trem1 -- Tlr4
- hsa-let-7e inhibits Tlr4
- Flagellin leads to Tlr5
- Tlr5 leads to Myd88 (PPrel; activation)
- MIR146A inhibits Traf6
- MIR146A inhibits Irak1
- MIR146A inhibits Irak2
- Tmed7 inhibits TICAM2
- Rnf216 inhibits Tlr4
- Rnf216 inhibits Tlr9
- Rnf216 inhibits Traf3
- Tlr9 leads to Myd88
- Myd88 leads to Irak1 (PPrel; activation)
- Myd88 leads to Irak4
- Irak4 leads to Traf6 (PPrel; activation)
- Irak4 leads to Irak1 (PPrel; activation)
- Traf6 leads to Irf7 (PPrel; activation)
- Irak1 leads to Irf7 (PPrel; activation)
- ssRNA (Imidazoquinolin, (anti-viral compounds)) leads to hsa:51284 hsa:51311 (Tlr7, Tlr8) (PMID 11812998, 12032557)
- hsa:51284 hsa:51311 (Tlr7, Tlr8) leads to Myd88 (PPrel; activation)
- Trafd1 inhibits Traf6
- Trafd1 inhibits Traf3
- Unmethylated CpG DNA leads to Tlr9
- Chuk leads to Irf7
- Otud5 inhibits Traf3
- Zmynd11 -- Ticam1
- Spp1 leads to Irf7
- dsRNA leads to Tlr3
- Sarm1 inhibits Ticam1
- Rnf41 leads to Tbk1
- Ifnb1 [nucleus] leads to Ifnb1
- Ifnb1 leads to hsa:3454 hsa:3455 (Ifnar1, Ifnar2) (PPrel; activation)
- hsa:3454 hsa:3455 (Ifnar1, Ifnar2) leads to Stat1 (PPrel; activation)
- Stat1 -> (Cxcl10, Cxcl9, Cxcl11) (transcription/translation) (GErel; expression)

Also drawn, without a connecting line: Lbp; Tab1; Ifnb1 [nucleus]

Gene products (132): Ly96, Mapk12, Rnf31, Irak1, Mir105, Mirlet7i, Peli1, Nfkb1, Rnf41, Cd80, Jun, Ifna13, Tlr1, Tirap, Tlr9, Stat1, Irak4, Tlr5, Pik3r1, Ticam1, Mapk14, Traf6, Akt2, Ccl5, Gm6498, Tollip, Il12b, Pik3cb, Tlr2, Pik3cg, Traf3, Peli3, Tlr6, Mapk10, Irak2, Pik3r5, Mbl2, Chuk, Cyld, Tbk1, Akt3, Tab3, Nfkbia, Il12a, Sigirr, Tnf, Cd40, Ifnb1, Cd180, Cuedc2, Casp8, Syk, Spp1, Ccl3, Cxcl10, Otud5, Tlr4, Irak3, Sarm1, Plk1, Tlr7, Ikbke, Irf7, Map2k4, Il1b, Mirlet7e, Rbck1, Myd88, Tlr8, Map3k7, Map2k6, Socs1, Ctnnal1, Ticam2, Trafd1, Cish, Mir155, Irf3, Usp7, Btk, Il6, Cd86, Mapk3, Pik3cd, Mapk13, Cd14, Tnfaip3, Tifa, Tmed7, Mir98, Neu1, Mlst8, Rnf216, Ifnar1, Mapk8, Ripk1, Smad6, Lbp, Irf5, Tab2, Tab1, Mapk1, Sqstm1, Map2k1, Sftpa1, Ptpn6, Fadd, Map2k2, Ifnar2, Pik3r3, Map3k8, Rac1, Pik3r2, Map2k7, Cxcl9, Sftpd, Tlr3, Akt1, Mapk11, Map2k3, Trem1, Zmynd11, Rela, Ccl4, Ikbkg, Nfkb2, Ikbkb, Fos, Pik3ca, Cxcl11, Mapk9, Fbxw5

Small molecules: Lipoarabinomannans (Mycobacteria) (CHEBI:59524), Zymosan (yeast) (CHEBI:37671), Peptidoglycan (G+) (CHEBI:8005), Imidazoquinolin (CHEBI:38776), (anti-viral compounds) (CHEBI:22587)

Linked pathways: Jak-STAT signaling pathway; Ubiquitin mediated proteolysis; Complement and coagulation cascades; MAPK signaling pathway; Apoptosis
Diagram labels: Inflammatory cytokines; LUBAC; Downregulates; IKK; +Ub; -Ub; Costimulatory molecules; Nucleus; Specific pathway in pDCs; MyD88-independent pathway; Endosome; Cytokine-cytokine receptor interaction; Autocrine / Paracrine
Notes on components:
- Ly96: Original kegg element: gene;71;hsa:23643
- Mapk12: Original kegg element: gene;40;hsa:1432 hsa:5600 hsa:5603 hsa:6300
- Irak1: Original kegg element: gene;4;hsa:3654
- Nfkb1: Original kegg element: gene;10;hsa:4790 hsa:4791 hsa:5970
- Cd80: Original kegg element: gene;69;hsa:941
- Jun: Original kegg element: gene;35;hsa:2353 hsa:3725
- Ifna13: Original kegg element: gene;27;hsa:3439 hsa:3440 hsa:3441 hsa:3442 hsa:3443 hsa:3444 hsa:3445 hsa:3446 hsa:3447 hsa:3448 hsa:3449 hsa:3451 hsa:3452
- Tlr1: Original kegg element: gene;75;hsa:7096
- Tirap: Original kegg element: gene;83;hsa:114609
- Tlr9: Original kegg element: gene;78;hsa:54106
- Stat1: Original kegg element: gene;62;hsa:6772
- Irak4: Original kegg element: gene;5;hsa:51135
- Tlr5: Original kegg element: gene;72;hsa:7100
- Pik3r1: Original kegg element: gene;55;hsa:23533 hsa:5290 hsa:5291 hsa:5293 hsa:5294 hsa:5295 hsa:5296 hsa:8503
- Nfkb1: Original kegg element: gene;14;hsa:4790
- Ticam1: Original kegg element: gene;82;hsa:148022
- Mapk14: Original kegg element: gene;40;hsa:1432 hsa:5600 hsa:5603 hsa:6300
- Traf6: Original kegg element: gene;53;hsa:7189
- Akt2: Original kegg element: gene;60;hsa:10000 hsa:207 hsa:208
- CCL5: Original kegg element: gene;58;hsa:6352
- Tollip: Original kegg element: gene;81;hsa:54472
- Il12b: Original kegg element: gene;45;hsa:3592 hsa:3593
- Pik3cb: Original kegg element: gene;55;hsa:23533 hsa:5290 hsa:5291 hsa:5293 hsa:5294 hsa:5295 hsa:5296 hsa:8503
- Pik3cg: Original kegg element: gene;55;hsa:23533 hsa:5290 hsa:5291 hsa:5293 hsa:5294 hsa:5295 hsa:5296 hsa:8503
- Traf3: Original kegg element: gene;16;hsa:7187
- Tlr6: Original kegg element: gene;76;hsa:10333
- Mapk10: Original kegg element: gene;50;hsa:5599 hsa:5601 hsa:5602
- Pik3r5: Original kegg element: gene;55;hsa:23533 hsa:5290 hsa:5291 hsa:5293 hsa:5294 hsa:5295 hsa:5296 hsa:8503
- Chuk: Original kegg element: gene;2;hsa:1147
- Tbk1: Original kegg element: gene;52;hsa:29110
- Akt3: Original kegg element: gene;60;hsa:10000 hsa:207 hsa:208
- Tab3: Original kegg element: gene;61;hsa:23118
- Nfkbia: Original kegg element: gene;64;hsa:4792
- Il12a: Original kegg element: gene;45;hsa:3592 hsa:3593
- Traf6: Original kegg element: gene;3;hsa:7189
- Tnf: Original kegg element: gene;66;hsa:7124
- Cd40: Original kegg element: gene;29;hsa:958
- Ifnb1: Original kegg element: gene;26;hsa:3456
- Casp8: Original kegg element: gene;87;hsa:841
- Tirap: Original kegg element: gene;46;hsa:114609
- Spp1: Original kegg element: gene;15;hsa:6696
- Ccl3: Original kegg element: gene;44;hsa:6348
- Tlr2: Original kegg element: gene;70;hsa:7097
- Cxcl10: Original kegg element: gene;25;hsa:3627
- Tlr4: Original kegg element: gene;79;hsa:7099
- Tlr7: Original kegg element: gene;39;hsa:51284 hsa:51311
- Ikbke: Original kegg element: gene;54;hsa:9641
- Irf7: Original kegg element: gene;20;hsa:3665
- Map2k4: Original kegg element: gene;63;hsa:5609 hsa:6416
- Il1b: Original kegg element: gene;51;hsa:3553
- Myd88: Original kegg element: gene;6;hsa:4615
- Irak1: Original kegg element: gene;41;hsa:3654
- Tlr8: Original kegg element: gene;39;hsa:51284 hsa:51311
- Map3k7: Original kegg element: gene;37;hsa:6885
- Map2k6: Original kegg element: gene;65;hsa:5606 hsa:5608
- TICAM2: Original kegg element: gene;80;hsa:353376
- Irf3: Original kegg element: gene;67;hsa:3661
- Chuk: Original kegg element: gene;42;hsa:1147
- Il6: Original kegg element: gene;57;hsa:3569
- Cd86: Original kegg element: gene;28;hsa:942
- Mapk3: Original kegg element: gene;11;hsa:5594 hsa:5595
- Irak4: Original kegg element: gene;86;hsa:51135
- Pik3cd: Original kegg element: gene;55;hsa:23533 hsa:5290 hsa:5291 hsa:5293 hsa:5294 hsa:5295 hsa:5296 hsa:8503
- Mapk13: Original kegg element: gene;40;hsa:1432 hsa:5600 hsa:5603 hsa:6300
- Cd14: Original kegg element: gene;84;hsa:929
- Ifnb1: Original kegg element: gene;1;hsa:3456
- Ifnar1: Original kegg element: gene;49;hsa:3454 hsa:3455
- Myd88: Original kegg element: gene;8;hsa:4615
- Mapk8: Original kegg element: gene;50;hsa:5599 hsa:5601 hsa:5602
- Ripk1: Original kegg element: gene;17;hsa:8737
- Lbp: Original kegg element: gene;77;hsa:3929
- Myd88: Original kegg element: gene;7;hsa:4615
- Irf5: Original kegg element: gene;21;hsa:3663
- Tab2: Original kegg element: gene;59;hsa:10454
- Tab1: Original kegg element: gene;59;hsa:10454
- IL8: Original kegg element: gene;43;hsa:3576
- Mapk1: Original kegg element: gene;11;hsa:5594 hsa:5595
- Map2k1: Original kegg element: gene;12;hsa:5604 hsa:5605
- Fadd: Original kegg element: gene;56;hsa:8772
- Map2k2: Original kegg element: gene;12;hsa:5604 hsa:5605
- Ifnar2: Original kegg element: gene;49;hsa:3454 hsa:3455
- Traf6: Original kegg element: gene;9;hsa:7189
- Pik3r3: Original kegg element: gene;55;hsa:23533 hsa:5290 hsa:5291 hsa:5293 hsa:5294 hsa:5295 hsa:5296 hsa:8503
- Myd88: Original kegg element: gene;47;hsa:4615
- Map3k8: Original kegg element: gene;13;hsa:1326
- Rac1: Original kegg element: gene;48;hsa:5879
- Tlr2: Original kegg element: gene;74;hsa:7097
- Pik3r2: Original kegg element: gene;55;hsa:23533 hsa:5290 hsa:5291 hsa:5293 hsa:5294 hsa:5295 hsa:5296 hsa:8503
- Gm49320 (Map2k7): Original kegg element: gene;63;hsa:5609 hsa:6416
- Cxcl9: Original kegg element: gene;24;hsa:4283
- Tlr3: Original kegg element: gene;73;hsa:7098
- Akt1: Original kegg element: gene;60;hsa:10000 hsa:207 hsa:208
- Mapk11: Original kegg element: gene;40;hsa:1432 hsa:5600 hsa:5603 hsa:6300
- Map2k3: Original kegg element: gene;65;hsa:5606 hsa:5608
- Rela: Original kegg element: gene;10;hsa:4790 hsa:4791 hsa:5970
- Ccl4: Original kegg element: gene;38;hsa:6351
- Ikbkg: Original kegg element: gene;85;hsa:8517
- Nfkb2: Original kegg element: gene;10;hsa:4790 hsa:4791 hsa:5970
- Ikbkb: Original kegg element: gene;36;hsa:3551
- Fos: Original kegg element: gene;35;hsa:2353 hsa:3725
- Pik3ca: Original kegg element: gene;55;hsa:23533 hsa:5290 hsa:5291 hsa:5293 hsa:5294 hsa:5295 hsa:5296 hsa:8503
- Cxcl11: Original kegg element: gene;23;hsa:6373
- Mapk9: Original kegg element: gene;50;hsa:5599 hsa:5601 hsa:5602
References:
- Toll-like receptor signaling pathway https://www.kegg.jp/pathway/hsa04620. KEGG Pathway map04620
- Hemmi H et al. (2002) Small anti-viral compounds activate immune cells via the TLR7 MyD88-dependent signaling pathway. Nat Immunol. PMID 11812998
- Qian C et al. (2013) Regulation of Toll-like receptor signaling pathways in innate immune responses. Ann N Y Acad Sci. PMID 23163321
- Jurk M et al. (2002) Human TLR7 or TLR8 independently confer responsiveness to the antiviral compound R-848. Nat Immunol. PMID 12032557